Tyrosine, Tryptophan, and Phenylalanine Metabolism in Paracoccus versutus DSM 582
Subsystem of EMBL GEMs Paracoccus versutus DSM 582, a genome-scale metabolic model of Paracoccus versutus DSM 582. It holds 20 reactions and 28 genes.
The model file names no subsystems; reactions are grouped by the subsystem or pathway that their identifiers have in BiGG, VMH, KEGG or MetaCyc, so a group may be only a fragment of its pathway.

reaction | equation | compartment | EC | gene rule | PMID
3-deoxy-D-arabino-heptulosonate 7-phosphate synthetase | D-Erythrose 4-phosphate + H2O + Phosphoenolpyruvate → 2-Dehydro-3-deoxy-D-arabino-heptonate 7-phosphate + Phosphate | cytosol | 2.5.1.54 | WP_036754062.1 or WP_036755368.1 | -
3-dehydroquinate synthase | 2-Dehydro-3-deoxy-D-arabino-heptonate 7-phosphate → 3-Dehydroquinate + Phosphate | cytosol | 4.2.3.4 | WP_036757942.1 | -
3-dehydroquinate dehydratase, irreversible | 3-Dehydroquinate → 3-Dehydroshikimate + H2O | cytosol | 4.2.1.10 | WP_036753585.1 | -
Shikimate dehydrogenase | 3-Dehydroshikimate + H+ + NADPH ⇌ NADP+ + Shikimate | cytosol | 1.1.1.282 | WP_036753744.1 | -
Shikimate kinase | ATP + Shikimate → ADP + H+ + Shikimate 5-phosphate | cytosol | 2.7.1.71 | WP_036757944.1 | -
3-phosphoshikimate 1-carboxyvinyltransferase | Phosphoenolpyruvate + Shikimate 5-phosphate ⇌ 5-O-(1-Carboxyvinyl)-3-phosphoshikimate + Phosphate | cytosol | 2.5.1.19 | WP_036751442.1 | -
Chorismate synthase | 5-O-(1-Carboxyvinyl)-3-phosphoshikimate → Chorismate + Phosphate | cytosol | 4.2.3.5 | WP_036756835.1 | -
Anthranilate synthase | Chorismate + L-Glutamine → Anthranilate + L-Glutamate + H+ + Pyruvate | cytosol | 4.1.3.27 | WP_036751802.1 and WP_036751810.1 | -
Anthranilate phosphoribosyltransferase | Anthranilate + 5-Phospho-alpha-D-ribose 1-diphosphate → Diphosphate + N-(5-Phospho-D-ribosyl)anthranilate | cytosol | 2.4.2.18 | WP_036751813.1 | -
Phosphoribosylanthranilate isomerase (irreversible) | N-(5-Phospho-D-ribosyl)anthranilate → 1-(2-Carboxyphenylamino)-1-deoxy-D-ribulose 5-phosphate | cytosol | 5.3.1.24 | WP_036756431.1 | -
Indole-3-glycerol-phosphate synthase | 1-(2-Carboxyphenylamino)-1-deoxy-D-ribulose 5-phosphate + H+ → C'-(3-Indolyl)-glycerol 3-phosphate + CO2 + H2O | cytosol | 4.1.1.48 | WP_036751817.1 | -
Tryptophan synthase (indoleglycerol phosphate) | C'-(3-Indolyl)-glycerol 3-phosphate + L-Serine → Glyceraldehyde 3-phosphate + H2O + L-Tryptophan | cytosol | 4.2.1.20 | WP_036749939.1 and WP_036756425.1 | -
Tryptophanase (L-tryptophan) | H2O + L-Tryptophan ⇌ Indole + Ammonium + Pyruvate | cytosol | 4.1.99.1 | WP_084197242.1 | -
Tryptophan synthase (indole) | Indole + L-Serine → H2O + L-Tryptophan | cytosol | 4.2.1.20 | WP_036756425.1 | -
Tryptophan synthase (indoleglycerol phosphate) | C'-(3-Indolyl)-glycerol 3-phosphate → Glyceraldehyde 3-phosphate + Indole | cytosol | 4.2.1.20 | WP_036749939.1 | -
Phenylalanine transaminase | 2-Oxoglutarate + L-Phenylalanine ⇌ L-Glutamate + Phenylpyruvate | cytosol | 2.6.1.9 | WP_036751806.1 or WP_036756264.1 or WP_036756731.1 or WP_036758207.1 or WP_036758247.1 or WP_036758357.1 or WP_036759374.1 or WP_036759709.1 or WP_036760899.1 | -
Tyrosine transaminase | 2-Oxoglutarate + L-Tyrosine ⇌ 3-(4-Hydroxyphenyl)pyruvate + L-Glutamate | cytosol | 2.6.1.1, 2.6.1.5, 2.6.1.57 | WP_036751806.1 or WP_036756264.1 or WP_036758247.1 or WP_036758357.1 or WP_036759374.1 or WP_036759709.1 or WP_036760899.1 | -
Chorismate mutase | Chorismate → Prephenate | cytosol | 5.4.99.5 | WP_036752255.1 | -
Prephenate dehydrogenase | NAD+ + Prephenate → 3-(4-Hydroxyphenyl)pyruvate + CO2 + NADH | cytosol | 1.3.1.12 | WP_036751442.1 or WP_036752255.1 or WP_036759372.1 | -
Prephenate dehydratase | H+ + Prephenate → CO2 + H2O + Phenylpyruvate | cytosol | 4.2.1.91 | WP_036749667.1 or WP_036752255.1 | -

Genes: WP_036751813.1, WP_036751802.1, WP_036751810.1, WP_036752255.1, WP_036756835.1, WP_036754062.1, WP_036755368.1, WP_036757942.1, WP_036753585.1, WP_036751817.1, WP_036751806.1, WP_036756264.1, WP_036756731.1, WP_036758207.1, WP_036758247.1, WP_036758357.1, WP_036759374.1, WP_036759709.1, WP_036760899.1, WP_036751442.1, WP_036759372.1, WP_036749667.1, WP_036756431.1, WP_036753744.1, WP_036757944.1, WP_084197242.1, WP_036749939.1, WP_036756425.1